One subsystem of Aeromonas_bestiarum_S9_bc9__testmultiplegenomes_RAST_fbamodel_SEED_model (TheMEMOLab/SalmonMicrobialGenomeAtlas_SMGA), a genome-scale metabolic model of Aeromonas bestiarum: 12 reactions and 11 genes.
The model file names no subsystems; reactions are grouped by the subsystem or pathway that their identifiers have in BiGG, VMH, KEGG or MetaCyc, so a group may be only a fragment of its pathway.

reaction | equation | compartment | EC | gene rule | PMID
Acetyl-CoA:acetyl-CoA C-acetyltransferase | 2 Acetyl-CoA => CoA + Acetoacetyl-CoA | cytosol_0 | 2.3.1.9 | Aeromonas_bestiarum_S9_bc9__testmultiplegenomes.RAST.CDS.1478 or (Aeromonas_bestiarum_S9_bc9__testmultiplegenomes.RAST.CDS.1466 or Aeromonas_bestiarum_S9_bc9__testmultiplegenomes.RAST.CDS.1478 or Aeromonas_bestiarum_S9_bc9__testmultiplegenomes.RAST.CDS.3735) or Aeromonas_bestiarum_S9_bc9__testmultiplegenomes.RAST.CDS.1395 | -
(S)-3-Hydroxybutanoyl-CoA:NAD+ oxidoreductase | NAD + (S)-3-Hydroxybutyryl-CoA <=> NADH + H+ + Acetoacetyl-CoA | cytosol_0 | 1.1.1.211, 1.1.1.35 | (Aeromonas_bestiarum_S9_bc9__testmultiplegenomes.RAST.CDS.1465 or Aeromonas_bestiarum_S9_bc9__testmultiplegenomes.RAST.CDS.3736) or (Aeromonas_bestiarum_S9_bc9__testmultiplegenomes.RAST.CDS.4333 or Aeromonas_bestiarum_S9_bc9__testmultiplegenomes.RAST.CDS.3736 or Aeromonas_bestiarum_S9_bc9__testmultiplegenomes.RAST.CDS.1465 or Aeromonas_bestiarum_S9_bc9__testmultiplegenomes.RAST.CDS.1562) | -
(S)-3-Hydroxybutanoyl-CoA hydro-lyase | (S)-3-Hydroxybutyryl-CoA => H2O + Crotonyl-CoA | cytosol_0 | 4.2.1.-, 4.2.1.17, 4.2.1.55 | (Aeromonas_bestiarum_S9_bc9__testmultiplegenomes.RAST.CDS.1465 or Aeromonas_bestiarum_S9_bc9__testmultiplegenomes.RAST.CDS.3736 or Aeromonas_bestiarum_S9_bc9__testmultiplegenomes.RAST.CDS.4333 or Aeromonas_bestiarum_S9_bc9__testmultiplegenomes.RAST.CDS.1562) or Aeromonas_bestiarum_S9_bc9__testmultiplegenomes.RAST.CDS.1546 | -
Butanoyl-CoA:oxygen 2-oxidoreductase | Crotonyl-CoA + FADH2 => FAD + H+ + Butyryl-CoA | cytosol_0 | 1.3.3.6, 1.3.8.1, 1.3.99.- | Aeromonas_bestiarum_S9_bc9__testmultiplegenomes.RAST.CDS.2244 | -
Octanoyl-CoA:oxygen 2-oxidoreductase | FAD + H+ + Octanoyl-CoA <=> FADH2 + (2E)-Octenoyl-CoA | cytosol_0 | 1.3.3.6, 1.3.99.-, 1.3.99.13 | Aeromonas_bestiarum_S9_bc9__testmultiplegenomes.RAST.CDS.2244 or Aeromonas_bestiarum_S9_bc9__testmultiplegenomes.RAST.CDS.1976 | -
Lauroyl-CoA:(acceptor) 2,3-oxidoreductase | FAD + H+ + Lauroyl-CoA <=> FADH2 + (2E)-Dodecenoyl-CoA | cytosol_0 | 1.3.3.6, 1.3.99.-, 1.3.99.13 | Aeromonas_bestiarum_S9_bc9__testmultiplegenomes.RAST.CDS.2244 | -
Decanoyl-CoA:(acceptor) 2,3-oxidoreductase | FAD + H+ + Decanoyl-CoA <=> FADH2 + (2E)-Decenoyl-CoA | cytosol_0 | 1.3.3.6, 1.3.99.-, 1.3.99.13 | Aeromonas_bestiarum_S9_bc9__testmultiplegenomes.RAST.CDS.2244 or Aeromonas_bestiarum_S9_bc9__testmultiplegenomes.RAST.CDS.1976 | -
Glutaryl-CoA:(acceptor) 2,3-oxidoreductase (decarboxylating) | FAD + H+ + Glutaryl-CoA => CO2 + Crotonyl-CoA + FADH2 | cytosol_0 | 1.3.99.7 | Aeromonas_bestiarum_S9_bc9__testmultiplegenomes.RAST.CDS.2244 | -
Tetradecanoyl-CoA:(acceptor) 2,3-oxidoreductase | FAD + H+ + Myristoyl-CoA <=> FADH2 + (2E)-Tetradecenoyl-CoA | cytosol_0 | 1.3.3.6, 1.3.99.-, 1.3.99.13 | Aeromonas_bestiarum_S9_bc9__testmultiplegenomes.RAST.CDS.2244 or Aeromonas_bestiarum_S9_bc9__testmultiplegenomes.RAST.CDS.1976 | -
(S)-3-Hydroxybutanoyl-CoA 3-epimerase | (S)-3-Hydroxybutyryl-CoA <=> (R)-3-Hydroxybutanoyl-CoA | cytosol_0 | 5.1.2.3 | Aeromonas_bestiarum_S9_bc9__testmultiplegenomes.RAST.CDS.1465 or Aeromonas_bestiarum_S9_bc9__testmultiplegenomes.RAST.CDS.3736 | -
Palmitoyl-CoA:oxygen 2-oxidoreductase | FAD + H+ + Palmitoyl-CoA <=> FADH2 + (2E)-Hexadecenoyl-CoA | cytosol_0 | 1.3.3.6, 1.3.8.9, 1.3.99.- | Aeromonas_bestiarum_S9_bc9__testmultiplegenomes.RAST.CDS.2244 or Aeromonas_bestiarum_S9_bc9__testmultiplegenomes.RAST.CDS.1976 | -
Hexanoyl-CoA:(acceptor) 2,3-oxidoreductase | FAD + H+ + Hexanoyl-CoA <=> FADH2 + (2E)-Hexenoyl-CoA | cytosol_0 | 1.3.3.6, 1.3.8.1, 1.3.99.- | Aeromonas_bestiarum_S9_bc9__testmultiplegenomes.RAST.CDS.2244 or Aeromonas_bestiarum_S9_bc9__testmultiplegenomes.RAST.CDS.1976 | -

Genes: Aeromonas_bestiarum_S9_bc9__testmultiplegenomes.RAST.CDS.1478, Aeromonas_bestiarum_S9_bc9__testmultiplegenomes.RAST.CDS.1466, Aeromonas_bestiarum_S9_bc9__testmultiplegenomes.RAST.CDS.3735, Aeromonas_bestiarum_S9_bc9__testmultiplegenomes.RAST.CDS.1395, Aeromonas_bestiarum_S9_bc9__testmultiplegenomes.RAST.CDS.1465, Aeromonas_bestiarum_S9_bc9__testmultiplegenomes.RAST.CDS.3736, Aeromonas_bestiarum_S9_bc9__testmultiplegenomes.RAST.CDS.4333, Aeromonas_bestiarum_S9_bc9__testmultiplegenomes.RAST.CDS.1562, Aeromonas_bestiarum_S9_bc9__testmultiplegenomes.RAST.CDS.1546, Aeromonas_bestiarum_S9_bc9__testmultiplegenomes.RAST.CDS.2244, Aeromonas_bestiarum_S9_bc9__testmultiplegenomes.RAST.CDS.1976

Subsystem: Fatty Acid Degradation